Organism: Lysobacter antibioticus. Proteins placed by automatic annotation (unreviewed entries).

Sub-pathway: menaquinol from 1,4-dihydroxy-2-naphthoate
Step 2 of 2: demethylmenaquinone methyltransferase (EC 2.1.1.163); 2-methoxy-6-polyprenyl-1,4-benzoquinol methylase (EC 2.1.1.201). Genes: ubiE (LA76x_0821, A0A0S2F606)
  a 2-demethylmenaquinol + S-adenosyl-L-methionine = a menaquinol + S-adenosyl-L-homocysteine + H(+) [RHEA:42640]
  a 2-methoxy-6-(all-trans-polyprenyl)benzene-1,4-diol + S-adenosyl-L-methionine = a 5-methoxy-2-methyl-3-(all-trans-polyprenyl)benzene-1,4-diol + S-adenosyl-L-homocysteine + H(+) [RHEA:28286]

Pathway: menaquinone biosynthesis (quinol/quinone metabolism) in Lysobacter antibioticus.
